Organism: Marchantia polymorpha subsp. ruderalis. Proteins placed by automatic annotation (unreviewed entries).

Other members. Genes: AXG93_154s1920 (A0A176VID3)

Pathway: FAD biosynthesis (cofactor biosynthesis) in Marchantia polymorpha subsp. ruderalis.
